A KEGG organism pathway
Organism: Micrococcus porci (Prokaryotes > Bacteria > Actinomycetota > Micrococcus)
Derived from the reference map by orthology, which does not show that the pathway is active here.

## Reaction sequence 1 (genes listed for only part of it)
1) GTP => 2,5-Diamino-6-(5-phospho-D-ribosylamino)pyrimidin-4(3H)-one. GTP + 4 H2O <=> Formate + 2,5-Diamino-6-(5-phospho-D-ribosylamino)pyrimidin-4(3H)-one + 2 Orthophosphate (R00425, EC 3.5.4.25). Catalysed by 3,4-dihydroxy 2-butanone 4-phosphate synthase / GTP cyclohydrolase II: ribB (KW076_08600).
2) 2,5-Diamino-6-(5-phospho-D-ribosylamino)pyrimidin-4(3H)-one => 5-Amino-6-(5'-phosphoribosylamino)uracil. 2,5-Diamino-6-(5-phospho-D-ribosylamino)pyrimidin-4(3H)-one + H2O <=> 5-Amino-6-(5'-phosphoribosylamino)uracil + Ammonia (R03459, EC 3.5.4.26). Catalysed by diaminohydroxyphosphoribosylaminopyrimidine deaminase / 5-amino-6-(5-phosphoribosylamino)uracil reductase: ribD (KW076_08610).
3) 5-Amino-6-(5'-phosphoribosylamino)uracil => 5-Amino-6-(5'-phospho-D-ribitylamino)uracil. 5-Amino-6-(5'-phospho-D-ribitylamino)uracil + NADP+ <=> 5-Amino-6-(5'-phosphoribosylamino)uracil + NADPH + H+ (R03458, EC 1.1.1.193). Catalysed by diaminohydroxyphosphoribosylaminopyrimidine deaminase / 5-amino-6-(5-phosphoribosylamino)uracil reductase: ribD.
4) 5-Amino-6-(5'-phospho-D-ribitylamino)uracil => 5-Amino-6-(1-D-ribitylamino)uracil. Reaction R07280. No gene is listed for this step.
5) New starting compound: D-Ribulose 5-phosphate => L-3,4-Dihydroxybutan-2-one 4-phosphate. D-Ribulose 5-phosphate <=> L-3,4-Dihydroxybutan-2-one 4-phosphate + Formate (R07281, EC 4.1.99.12). Catalysed by 3,4-dihydroxy 2-butanone 4-phosphate synthase / GTP cyclohydrolase II: ribB.
6) 5-Amino-6-(1-D-ribitylamino)uracil + L-3,4-Dihydroxybutan-2-one 4-phosphate => 6,7-Dimethyl-8-(D-ribityl)lumazine. 5-Amino-6-(1-D-ribitylamino)uracil + L-3,4-Dihydroxybutan-2-one 4-phosphate <=> 6,7-Dimethyl-8-(D-ribityl)lumazine + 2 H2O + Orthophosphate (R04457, EC 2.5.1.78). Catalysed by 6,7-dimethyl-8-ribityllumazine synthase: ribH (KW076_08595).
7) 6,7-Dimethyl-8-(D-ribityl)lumazine => Riboflavin. 2 6,7-Dimethyl-8-(D-ribityl)lumazine <=> Riboflavin + 5-Amino-6-(1-D-ribitylamino)uracil (R00066, EC 2.5.1.9). Catalysed by riboflavin synthase: KW076_08605.
8) Riboflavin => FMN. ATP + Riboflavin <=> ADP + FMN (R00549, EC 2.7.1.26). Catalysed by riboflavin kinase / FMN adenylyltransferase: KW076_10760.
9) FMN => FAD. ATP + FMN <=> Diphosphate + FAD (R00161, EC 2.7.7.2). Catalysed by riboflavin kinase / FMN adenylyltransferase: KW076_10760.

## Further reactions
- FMN => Reduced FMN. Reduced FMN + NADP+ <=> FMN + NADPH + H+ (R05706, EC 1.5.1.38). Catalysed by FMN reductase: KW076_10580.

Name of this pathway: Riboflavin metabolism - Micrococcus porci
KEGG pathway mpor00740
Class: Metabolism > Metabolism of cofactors and vitamins
